Organism: Candidatus Nitrosacidococcus tergens, genome GCF_902810445.1 (Gammaproteobacteria); 6 of 8 orthologous groups of one pathway present.

- UbiE, Ubiquinone/menaquinone biosynthesis C-methylase UbiE/MenG (COG2226): NSCAC_RS00975 (WP_197744585.1, 252 aa), NSCAC_RS01635 (WP_197744699.1, 248 aa), NSCAC_RS03055 (WP_197744953.1, 218 aa), NSCAC_RS07090 (WP_232085913.1, 299 aa)
- BioF, 7-keto-8-aminopelargonate synthetase (COG0156; EC 2.3.1.47): NSCAC_RS07100 (WP_197744123.1, 386 aa)
- BioA, Adenosylmethionine-8-amino-7-oxononanoate aminotransferase (COG0161; EC 2.6.1.62): NSCAC_RS06730 (WP_197744057.1, 449 aa)
- BioD, Dethiobiotin synthetase (COG0132; EC 6.3.3.3): NSCAC_RS07085 (WP_197744121.1, 223 aa)
- BioB, Biotin synthase (COG0502; EC 2.8.1.6): NSCAC_RS07105 (WP_197744124.1, 344 aa)
- BirA2, Biotin-protein ligase (COG0340; EC 6.3.4.15): NSCAC_RS03825 (WP_197745089.1, 266 aa)
Not found in this genome: CypX (COG2124), BioW (COG1424)

Pathway or system: Biotin biosynthesis.
